DUMP biosynthesis in Pseudaquabacterium pictum

Class: Pyrimidine metabolism. Proteins placed by automatic annotation (unreviewed entries).

Sub-pathway: dUMP from dCTP (dUTP route)
Step 1 of 2: dCTP deaminase (EC 3.5.4.13). Genes: dcd (AQPW35_42070, A0A480AW59)
  dCTP + H2O + H(+) = dUTP + NH4(+) [RHEA:22680]
Step 2 of 2: dUTP diphosphatase (EC 3.6.1.23). Genes: dnaS (AQPW35_06950, A0A480AJ03)
  dUTP + H2O = dUMP + diphosphate + H(+) [RHEA:10248]
